Organism: Zostera marina
Source: MapMan bin assignment (PLAZA 5.0)

Genes assigned to this bin (1):
- Zosma70g00060

MapMan bin: Photosynthesis > photophosphorylation > photosystem II > PS-II complex > reaction center complex > component CP47/PsbB
Identifier: 1.1.1.2.1.3
Parent bin: Photosynthesis > photophosphorylation > photosystem II > PS-II complex > reaction center complex
